Organism: Vanilla planifolia
Source: MapMan bin assignment (PLAZA 5.0)

Genes assigned to this bin (2):
- HPP92_007455
- HPP92_014563

MapMan bin: Solute transport > carrier-mediated transport > APC superfamily > AAAP family > amino acid transporter (ANT)
Identifier: 24.2.3.4.4
Parent bin: Solute transport > carrier-mediated transport > APC superfamily > AAAP family
